Organism: Streptomyces violaceus subsp. violarus. Proteins placed by automatic annotation (unreviewed entries).

Sub-pathway: glycine from L-serine
Step 1 of 1: glycine hydroxymethyltransferase (EC 2.1.2.1). Genes: glyA (FHS41_002225, A0A7W4ZNH9), glyA (FHS41_007561, A0A7W4ZYL9), glyA (FHS41_002709, A0A7W5F146), glyA (FHS41_007207, A0A7W5F5K0)
  (6R)-5,10-methylene-5,6,7,8-tetrahydrofolate + glycine + H2O = (6S)-5,6,7,8-tetrahydrofolate + L-serine [RHEA:15481]

Pathway: glycine biosynthesis (amino-acid biosynthesis) in Streptomyces violaceus subsp. violarus.
